Regulon: LOC104811943 targets
Species: Tarenaya hassleriana
Database: PlantRegMap
Product: probable WRKY transcription factor 27
Method: promoter scan with the factor's binding motif, no further support

Genes with the motif in their promoter (372):
LOC104824042, LOC104801233, LOC104814623, LOC104826070, LOC104824574, LOC104807395, LOC104808396, LOC104815426, LOC104820466, LOC104819152, LOC104821349, LOC104825634, LOC104818622, LOC104803530, LOC104817324, LOC104803114, LOC104823280, LOC104820564, LOC104811990, LOC104820507, LOC104803222, LOC104811071, LOC104802874, LOC104817157, LOC104806709,
LOC104825786, LOC104804884, LOC104806220, LOC104798573, LOC104808788, LOC104799325, LOC104819382, LOC104820924, LOC104813698, LOC104822220, LOC104806398, LOC104818066, LOC104819618, LOC104807895, LOC104826813, LOC104824705, LOC104802616, LOC104822609, LOC104822625, LOC104802529, LOC104808716, LOC104804056, LOC104825307, LOC104804017, LOC104827679,
LOC104811746, LOC104815060, LOC104811881, LOC104804067, LOC104808737, LOC104826606, LOC104804448, LOC104827068, LOC104813052, LOC104806117, LOC104817276, LOC104813192, LOC104811183, LOC104819862, LOC104804419, LOC104809009, LOC104807848, LOC104826274, LOC104801450, LOC104805930, LOC104818104, LOC104810107, LOC104799065, LOC104825312, LOC104822538,
LOC104798876, LOC104807928, LOC104813907, LOC104807165, LOC104805436, LOC104826433, LOC104804422, LOC104818028, LOC104822002, LOC104814280, LOC104819331, LOC104801532, LOC104818251, LOC104823933, LOC104825571, LOC104820092, LOC104809483, LOC104803899, LOC104820941, LOC104826326, LOC104802142, LOC104817395, LOC104799714, LOC104806395, LOC104817485,
LOC104809450, LOC104827001, LOC104816773, LOC104823470, LOC104808152, LOC104817945, LOC104815104, LOC104805662, LOC104801194, LOC104806169, LOC104811324, LOC104809804, LOC104814587, LOC104804705, TRNAA-AGC, LOC104803137, LOC104814569, LOC104822361, LOC104816757, LOC104805009, LOC104805688, LOC104818292, LOC104801146, LOC104810407, LOC104813358,
LOC104821603, LOC104804763, LOC104825032, LOC104815347, LOC104801229, LOC104819387, LOC104808960, LOC104820071, LOC104818056, LOC104809515, LOC104812195, LOC104802446, LOC104814194, LOC104806606, LOC104801673, LOC104807222, LOC104815914, LOC104804433, LOC104816562, LOC104803736, LOC104818797, LOC104825871, LOC104820336, LOC104800751, LOC104811471,
LOC104811024, TRNAC-GCA, LOC104818563, LOC104825741, LOC104824707, LOC104799221, LOC104819304, LOC104825638, LOC104817161, LOC104812572, LOC104800058, LOC104818129, LOC104804413, LOC104799878, LOC104814563, LOC104800833, LOC104810418, LOC104819461, LOC104822434, LOC104824709, LOC104809744, LOC104800983, LOC104799380, LOC104825933, LOC104812202,
LOC104798620, LOC104807402, LOC104825046, LOC104801006, LOC104800021, LOC104812722, LOC104813958, LOC104817414, LOC104802900, LOC104813814, TRNAN-GUU, LOC104817946, LOC104823279, LOC104821344, LOC104805435, LOC104824780, LOC104804706, LOC104805627, LOC104824353, LOC104799371, LOC104811272, LOC104818026, LOC104809042, LOC104800716, LOC104815605,
LOC104803697, LOC104815149, LOC104809229, LOC104808630, LOC104818708, TRNAG-CCC, LOC104800603, LOC104815555, LOC104820448, LOC104804769, LOC104801449, LOC104820701, LOC104827219, LOC104805143, LOC104806002, LOC104805071, LOC104818393, LOC104799381, LOC104812295, LOC104811710, LOC104811943, LOC104812799, LOC104801092, LOC104808763, LOC104803559,
LOC104798574, LOC104811143, LOC104809258, LOC104808028, LOC104816324, LOC104800563, LOC104815348, LOC104810553, LOC104823920, LOC104799707, LOC104819291, TRNAP-CGG, LOC104815232, LOC104821983, LOC104821030, LOC104816831, LOC104802919, LOC104822488, LOC104816326, LOC104808082, LOC104810697, LOC104808251, LOC104798614, LOC104801676, LOC104804696,
LOC104798408, LOC104810504, LOC104825566, LOC104820797, LOC104801402, LOC104806830, LOC104824908, LOC104824708, TRNAP-UGG, LOC104817006, LOC104811337, LOC104810963, LOC104810356, LOC104807897, LOC104827536, LOC104800667, LOC104805963, LOC104822572, LOC104821350, LOC104802526, LOC104825504, LOC104825761, LOC104821143, LOC104809901, LOC104798960,
LOC104812282, LOC104808153, LOC104810403, LOC104805365, LOC104799757, LOC104820170, LOC104819008, LOC104813822, LOC104807018, LOC104808323, LOC104804001, LOC104826978, LOC104827000, LOC104816151, LOC104798497, LOC104823603, LOC104824697, LOC104821630, LOC104816983, LOC104800900, LOC104798428, LOC104813707, LOC104799454, LOC104819928, LOC104825670,
LOC104817789, LOC104821244, LOC104806682, LOC104807816, LOC104814304, TRNAG-UCC, LOC104823692, LOC104802777, LOC104820506, LOC104812770, LOC104811501, LOC104827217, LOC104823868, LOC104801685, LOC104801143, LOC104826682, LOC104804080, TRNAT-AGU, LOC104801343, LOC104815409, TRNAR-ACG, LOC104811778, LOC104819869, LOC104806285, LOC104807899,
LOC104804509, LOC104824652, LOC104804201, LOC104816009, LOC104803638, LOC104821378, LOC104819196, LOC104800015, LOC104805828, LOC104814494, LOC104811538, LOC104799608, LOC104827376, LOC104802531, LOC104801645, LOC104802017, LOC104823271, LOC104802641, LOC104813626, LOC104809992, LOC104801564, LOC104823500, LOC104814818, LOC104821860, LOC104812142,
LOC104822935, LOC104806003, LOC104819166, LOC104820165, LOC104801401, LOC104800164, LOC104805208, LOC104816592, LOC104818766, TRNAR-CCU, LOC104808018, LOC104800714, LOC104818081, LOC104821615, LOC104809516, LOC104801497, LOC104827315, LOC104813628, LOC104824469, LOC104805259, LOC104802437, LOC104817217
